Carbohydrate-active enzymes of one genome, by CAZy family (locus or protein name [GenBank protein]).
Glycoside Hydrolases (GH) in 50 proteins; GlycosylTransferases (GT) in 45 proteins; Carbohydrate Esterases (CE) in 5 proteins; Carbohydrate-Binding Modules (CBM) in 9 proteins

GH1 (4): APECO18_14825 [AKK35313.1]; APECO18_09490 [AKK34313.1]; APECO18_02870 [AKK33082.1]; APECO18_10485 [AKK34502.1]
GH2 (3): APECO18_11575 (EbgA) [AKK34700.1]; APECO18_03145 [AKK33134.1]; APECO18_20345 (LacZ) [AKK36314.1]
GH3 (2): APECO18_00520 [AKK32653.1]; APECO18_06035 [AKK33671.1]
GH4 (2): APECO18_03725 [AKK33245.1]; APECO18_17120 [AKK35725.1]
GH8 (1): APECO18_13870 [AKK35133.1]
GH13 (3): APECO18_17765 [AKK35838.1]; APECO18_14080 (MalS) [AKK35173.1]; APECO18_04690 [AKK33426.1]
GH19 (1): APECO18_08045 [AKK34051.1]
GH23 (4): APECO18_08545 [AKK34142.1]; APECO18_10810 (MltC) [AKK34562.1]; APECO18_01205 (EmtA) [AKK32780.1]; APECO18_18530 [AKK35976.1]
GH23+CBM50+CBM50 (1): APECO18_19655 (MltD) [AKK36186.1]
GH24 (4): APECO18_01680 [AKK32865.1]; APECO18_22975 [AKK36814.1]; APECO18_21355 [AKK36508.1]; APECO18_00855 [AKK32718.1]
GH25 (1): APECO18_05885 [AKK33642.1]
GH31 (1): APECO18_14515 [AKK35256.1]
GH33 (1): APECO18_22060 [AKK36639.1]
GH36 (1): APECO18_24190 [AKK37043.1]
GH37 (2): APECO18_01250 (TreA) [AKK32789.1]; APECO18_13810 (TreF) [AKK35121.1]
GH58 (1): APECO18_08060 [AKK34054.1]
GH63 (1): APECO18_11595 [AKK34704.1]
GH65 (1): APECO18_02120 [AKK32941.1]
GH73 (1): APECO18_00390 (FlgJ) [AKK32627.1]
GH77 (1): APECO18_13195 (MalQ) [AKK35008.1]
GH102 (1): APECO18_09985 (MltA) [AKK34409.1]
GH103 (1): APECO18_09415 [AKK34298.1]
GH104 (3): APECO18_07245 [AKK33901.1]; APECO18_23485 [AKK36913.1]; APECO18_09065 [AKK34234.1]
GH186 (2): APECO18_00225 (MdoG) [AKK32594.1]; APECO18_02410 (MdoD) [AKK32995.1]
GHnc (2): APECO18_14075 [AKK35172.1]; APECO18_00470 [AKK32643.1]
GT1 (1): APECO18_24305 [AKK37060.1]
GT2 (12): APECO18_05540 [AKK33576.1]; APECO18_14320 [AKK35218.1]; APECO18_14285 [AKK35211.1]; APECO18_20385 [AKK36322.1]; APECO18_05645 [AKK33596.1]; APECO18_05665 [AKK33600.1]; APECO18_24120 [AKK37033.1]; APECO18_00230 [AKK32595.1]; APECO18_13880 (BcsA) [AKK35135.1]; APECO18_06640 [AKK33789.1]; APECO18_05225 [AKK33519.1]; APECO18_05535 [AKK33575.1]
GT4 (4): APECO18_05620 [AKK33591.1]; APECO18_05585 [AKK33585.1]; APECO18_05525 [AKK33574.1]; APECO18_14350 [AKK35224.1]
GT5 (1): APECO18_13300 (GlgA) [AKK35026.1]
GT8 (3): APECO18_14335 [AKK35221.1]; APECO18_14340 [AKK35222.1]; APECO18_14325 [AKK35219.1]
GT9 (3): APECO18_14355 [AKK35225.1]; APECO18_14310 [AKK35216.1]; APECO18_14305 [AKK35215.1]
GT19 (1): APECO18_19505 (LpxB) [AKK36163.1]
GT20 (1): APECO18_04535 [AKK33398.1]
GT26 (1): APECO18_15185 [AKK35376.1]
GT28 (1): APECO18_19025 (MurG) [AKK36072.1]
GT30 (1): APECO18_14360 [AKK35226.1]
GT35 (2): APECO18_13200 [AKK35009.1]; APECO18_13295 [AKK35025.1]
GT38 (1): APECO18_10870 [AKK34571.1]
GT51 (4): APECO18_13085 (MrcA) [AKK34986.1]; APECO18_19345 (MrcB) [AKK36133.1]; APECO18_12175 (MtgA) [AKK34814.1]; APECO18_08380 [AKK34109.1]
GT56 (1): APECO18_15175 [AKK35374.1]
GT83 (1): APECO18_06655 (ArnT) [AKK33792.1]
GT107+GT107 (1): APECO18_10860 [AKK34569.1]
GT119 (2): APECO18_19020 [AKK36071.1]; APECO18_21875 [AKK36610.1]
GT120 (1): APECO18_15180 [AKK35375.1]
GT121 (1): APECO18_14315 [AKK35217.1]
GT131 (1): APECO18_05545 (fragment) [AKK33577.1]
GTnc (1): APECO18_05655 [AKK33598.1]
CE4+GH153 (1): APECO18_24125 (PgaB) [AKK37034.1]
CE8 (1): APECO18_22485 [AKK36718.1]
CE9 (2): APECO18_22040 (NagA) [AKK36635.1]; APECO18_11830 [AKK34747.1]
CE11 (1): APECO18_19055 (LpxC) [AKK36078.1]
CBM5+CBM5+CBM5+CBM5+CBM5+GH18 (1): APECO18_12825 [AKK34934.1]
CBM34+GH13 (1): APECO18_20560 [AKK36357.1]
CBM48+GH13 (2): APECO18_13315 [AKK35029.1]; APECO18_13310 [AKK35028.1]
CBM50 (4): APECO18_09650 (NlpD) [AKK34345.1]; APECO18_10295 [AKK34464.1]; APECO18_09220 [AKK34264.1]; APECO18_04340 [AKK33361.1]

Together, these records describe Escherichia coli APEC O18.